# Arginine and proline metabolism - Methylobacterium mesophilicum
KEGG pathway mmes00330
Organism: Methylobacterium mesophilicum (Prokaryotes > Bacteria > Alphaproteobacteria > Methylobacterium)
Projected from a reference pathway through KEGG orthologs, so not all of it need apply to this organism.
Only part of this genome's gene assignments is listed here.
Class: Metabolism > Amino acid metabolism

## Polyamine biosynthesis, arginine => ornithine => putrescine (module M00134, complete in this genome)
1. L-Arginine => L-Ornithine. L-Arginine + H2O <=> L-Ornithine + Urea (R00551, EC 3.5.3.1). Catalysed by arginase: rocF (MMSR116_06105).
2. L-Ornithine => Putrescine. L-Ornithine <=> Putrescine + CO2 (R00670, EC 4.1.1.17). Catalysed by ornithine decarboxylase: MMSR116_18440, MMSR116_24660.

## GABA biosynthesis, eukaryotes, putrescine => GABA (module M00135, complete in this genome)
1. Putrescine => N-Acetylputrescine. Reaction R01156.
2. N-Acetylputrescine => N4-Acetylaminobutanal. N-Acetylputrescine + H2O + Oxygen <=> N4-Acetylaminobutanal + Ammonia + Hydrogen peroxide (R04025, EC 1.4.3.4). Catalysed by monoamine oxidase: MMSR116_08460, MMSR116_18915, MMSR116_19865.
3. N4-Acetylaminobutanal => 4-Acetamidobutanoate. N4-Acetylaminobutanal + NAD+ + H2O <=> 4-Acetamidobutanoate + NADH + H+ (R05050, EC 1.2.1.3). Catalysed by aldehyde dehydrogenase (NAD+): MMSR116_11620, MMSR116_27405.
4. 4-Acetamidobutanoate => 4-Aminobutanoate. Reaction R01987.

## Proline degradation, proline => glutamate (module M00970, complete in this genome)
1. L-Proline => (S)-1-Pyrroline-5-carboxylate. L-Proline + Quinone <=> (S)-1-Pyrroline-5-carboxylate + Hydroquinone (R01253, EC 1.5.5.2). Catalysed by RHH-type transcriptional regulator, proline utilization regulon repressor / proline dehydrogenase / delta 1-pyrroline-5-carboxylate dehydrogenase: putA (MMSR116_15580).
2. (S)-1-Pyrroline-5-carboxylate <=> L-Glutamate 5-semialdehyde. L-Glutamate 5-semialdehyde <=> (S)-1-Pyrroline-5-carboxylate + H2O (R03314). Non-enzymatic.
3. L-Glutamate 5-semialdehyde => L-Glutamate. L-Glutamate 5-semialdehyde + NADP+ + H2O <=> L-Glutamate + NADPH + H+ (R13148, EC 1.2.1.88). Catalysed by RHH-type transcriptional regulator, proline utilization regulon repressor / proline dehydrogenase / delta 1-pyrroline-5-carboxylate dehydrogenase: putA.

## Further reactions
Agmatine => Putrescine. Agmatine + H2O <=> Putrescine + Urea (R01157, EC 3.5.3.11). Catalysed by agmatinase: MMSR116_04640.
L-Arginine <=> Guanidinoacetate. L-Arginine + Glycine <=> L-Ornithine + Guanidinoacetate (R00565, EC 2.1.4.1). Catalysed by glycine amidinotransferase: MMSR116_26120.
4-Guanidinobutanamide => 4-Guanidinobutanoate. 4-Guanidinobutanamide + H2O <=> 4-Guanidinobutanoate + Ammonia (R03180, EC 3.5.1.4). Catalysed by amidase: MMSR116_08610, MMSR116_26765, MMSR116_29825, MMSR116_29945.
4-Aminobutanoate => 4-Guanidinobutanoate. L-Arginine + 4-Aminobutanoate <=> L-Ornithine + 4-Guanidinobutanoate (R01989, EC 2.1.4.1). Catalysed by glycine amidinotransferase: MMSR116_26120.
4-Aminobutyraldehyde => 4-Aminobutanoate. 4-Aminobutyraldehyde + NADP+ + H2O <=> 4-Aminobutanoate + NADPH + H+ (R01986, EC 1.2.1.3). Catalysed by aldehyde dehydrogenase (NAD+): MMSR116_11620, MMSR116_27405.
4-Aminobutyraldehyde => 4-Aminobutanoate. 4-Aminobutyraldehyde + NAD+ + H2O <=> 4-Aminobutanoate + NADH + H+ (R02549, EC 1.2.1.3). Catalysed by aldehyde dehydrogenase (NAD+): MMSR116_11620, MMSR116_27405.
Putrescine => N-Acetylputrescine. Acetyl-CoA + Putrescine <=> CoA + N-Acetylputrescine (R01154, EC 2.3.1.57). Catalysed by diamine N-acetyltransferase: speG (MMSR116_20125).
Creatinine => N-Methylhydantoin. Creatinine + H2O <=> N-Methylhydantoin + Ammonia (R02922, EC 3.5.4.21). Catalysed by cytosine/creatinine deaminase: MMSR116_29830.
L-Glutamate 5-semialdehyde => L-Glutamate. L-Glutamate 5-semialdehyde + NAD+ + H2O <=> L-Glutamate + NADH + H+ (R00245, EC 1.2.1.88). Catalysed by RHH-type transcriptional regulator, proline utilization regulon repressor / proline dehydrogenase / delta 1-pyrroline-5-carboxylate dehydrogenase: putA.
(S)-1-Pyrroline-5-carboxylate => L-Glutamate. (S)-1-Pyrroline-5-carboxylate + NAD+ + 2 H2O <=> L-Glutamate + NADH + H+ (R00707, EC 1.2.1.88). Catalysed by RHH-type transcriptional regulator, proline utilization regulon repressor / proline dehydrogenase / delta 1-pyrroline-5-carboxylate dehydrogenase: putA.
L-4-Hydroxyglutamate semialdehyde => L-erythro-4-Hydroxyglutamate. L-erythro-4-Hydroxyglutamate + NADH + H+ <=> L-4-Hydroxyglutamate semialdehyde + NAD+ + H2O (R05051, EC 1.2.1.88). Catalysed by RHH-type transcriptional regulator, proline utilization regulon repressor / proline dehydrogenase / delta 1-pyrroline-5-carboxylate dehydrogenase: putA.
L-erythro-4-Hydroxyglutamate => (4R)-4-Hydroxy-2-oxoglutarate. L-erythro-4-Hydroxyglutamate + 2-Oxoglutarate <=> (4R)-4-Hydroxy-2-oxoglutarate + L-Glutamate (R05052, EC 2.6.1.1). Catalysed by aspartate aminotransferase: MMSR116_22905, MMSR116_30925.
L-erythro-4-Hydroxyglutamate => (4R)-4-Hydroxy-2-oxoglutarate. D-Aspartate + (4R)-4-Hydroxy-2-oxoglutarate <=> Oxaloacetate + L-erythro-4-Hydroxyglutamate (R05053, EC 2.6.1.21). Catalysed by D-alanine transaminase: MMSR116_11340.
L-1-Pyrroline-3-hydroxy-5-carboxylate => L-erythro-4-Hydroxyglutamate. L-1-Pyrroline-3-hydroxy-5-carboxylate + NAD+ + 2 H2O <=> L-erythro-4-Hydroxyglutamate + NADH + H+ (R04444, EC 1.2.1.88). Catalysed by RHH-type transcriptional regulator, proline utilization regulon repressor / proline dehydrogenase / delta 1-pyrroline-5-carboxylate dehydrogenase: putA.
L-1-Pyrroline-3-hydroxy-5-carboxylate => L-erythro-4-Hydroxyglutamate. L-1-Pyrroline-3-hydroxy-5-carboxylate + NADP+ + 2 H2O <=> L-erythro-4-Hydroxyglutamate + NADPH + H+ (R04445, EC 1.2.1.88). Catalysed by RHH-type transcriptional regulator, proline utilization regulon repressor / proline dehydrogenase / delta 1-pyrroline-5-carboxylate dehydrogenase: putA.

## Modules complete in this genome
Polyamine biosynthesis, arginine => ornithine => putrescine (M00134)
GABA biosynthesis, eukaryotes, putrescine => GABA (M00135)
Proline degradation, proline => glutamate (M00970)
